Protoporphyrin-IX biosynthesis in Brucella anthropi ATCC 49188

Class: Porphyrin-containing compound metabolism. Proteins placed by automatic annotation (unreviewed entries).

Sub-pathway: 5-aminolevulinate from glycine
Step 1 of 1: 5-aminolevulinate synthase (EC 2.3.1.37). Genes: Oant_0412 (A6WVY9)
  succinyl-CoA + glycine + H(+) = 5-aminolevulinate + CO2 + CoA [RHEA:12921]

Sub-pathway: coproporphyrinogen-III from 5-aminolevulinate
Step 1 of 4: porphobilinogen synthase (EC 4.2.1.24). Genes: Oant_2536 (A6X1Z5)
  2 5-aminolevulinate = porphobilinogen + 2 H2O + H(+) [RHEA:24064]
Step 3 of 4: uroporphyrinogen-III synthase (EC 4.2.1.75). Genes: Oant_0976 (A6WXJ3)
  hydroxymethylbilane = uroporphyrinogen III + H2O [RHEA:18965]

Sub-pathway: protoporphyrinogen-IX from coproporphyrinogen-III (AdoMet route)
Step 1 of 1: coproporphyrinogen dehydrogenase (EC 1.3.98.3). Genes: Oant_2633 (A6X292)
  coproporphyrinogen III + 2 S-adenosyl-L-methionine = protoporphyrinogen IX + 2 5'-deoxyadenosine + 2 L-methionine + 2 CO2 [RHEA:15425]

Sub-pathway: protoporphyrin-IX from protoporphyrinogen-IX
Step 1 of 1. Genes: Oant_0855 (A6WX73)
  protoporphyrinogen IX + 3 A = protoporphyrin IX + 3 AH2 [RHEA:62000]
